Alpha-ribazole biosynthesis in Neomesorhizobium albiziae

Class: Nucleoside biosynthesis. Proteins placed by automatic annotation (unreviewed entries).

Sub-pathway: alpha-ribazole from 5,6-dimethylbenzimidazole
Step 1 of 2: nicotinate-nucleotide--dimethylbenzimidazole phosphoribosyltransferase (EC 2.4.2.21). Genes: cobT (SAMN04488498_10261, A0A1I3W9X6), SAMN04488498_105163 (A0A1I3YTC9)
  5,6-dimethylbenzimidazole + nicotinate beta-D-ribonucleotide = alpha-ribazole 5'-phosphate + nicotinate + H(+) [RHEA:11196]
